RNA biosynthesis > transcriptional regulation > transcription factor (HSF)
Oryza sativa ssp. indica, MapMan bin assignment (PLAZA 5.0)

Identifier: 15.5.13
Parent bin: RNA biosynthesis > transcriptional regulation

Genes assigned to this bin (25):
OsR498G0101370900.01 OsR498G0101575700.01 OsR498G0101946100.01 OsR498G0101994300.01 OsR498G0203284300.01 OsR498G0203858900.01 OsR498G0203977800.01 OsR498G0305270500.01 OsR498G0305484900.01 OsR498G0306009600.01 OsR498G0306730800.01 OsR498G0307034400.01 OsR498G0307383900.01 OsR498G0409098300.01 OsR498G0511231300.01 OsR498G0612737600.01 OsR498G0612788300.01 OsR498G0713625500.01 OsR498G0714838300.01 OsR498G0816285600.01 OsR498G0816570600.01 OsR498G0917600600.01 OsR498G0917608700.01 OsR498G0917829800.01 OsR498G1018736000.01
